One subsystem of EMBL GEMs Psychroflexus sediminis DSM 19803, a genome-scale metabolic model of Psychroflexus sediminis DSM 19803: 3 reactions and 1 gene.
The model file names no subsystems; reactions are grouped by the subsystem or pathway that their identifiers have in BiGG, VMH, KEGG or MetaCyc, so a group may be only a fragment of its pathway.

1. Inositol catabolic reactions  lumped
   ATP + 2-Inosose => ADP + Dihydroxyacetone phosphate + 2 H+ + Malonate semialdehyde  (cytosol)

2. Methyl cis aconitase
   2-Methylcitrate <=> Methylisocitrate  (cytosol)

3. B phosphoglucomutase, EC 5.4.2.6
   Beta D glucose 6 phosphate <=> Beta D Glucose 1 phosphate  (cytosol)
   Genes: WP_093367751.1

Subsystem: Carbohydrates and related molecules